EMBL GEMs Streptomyces radiopugnans CGMCC 4 3519: Amino acids and related molecules
Organism: Streptomyces radiopugnans CGMCC 4 3519
7 reactions and 6 genes.
The model file names no subsystems; reactions are grouped by the subsystem or pathway that their identifiers have in BiGG, VMH, KEGG or MetaCyc, so a group may be only a fragment of its pathway.

1. D alanyl aminopeptidase, EC 3.4.13.22
   D-Alanyl-D-alanine + H2O → 2 D-Alanine  (extracellular space)
   Genes: WP_093660017.1

2. Dihydroxy acid dehydratase  2 3 dihydroxy 3 methylpentanoate
   (R)-2,3-Dihydroxy-3-methylpentanoate → H2O + R 2 Oxo 3 methylpentanoate  (cytosol)
   Genes: WP_093655829.1

3. Isoleucine dehydrogenase, EC 1.4.1.20, 1.4.1.9
   H2O + L-Isoleucine + NAD+ ⇌ H+ + NADH + Ammonium + R 2 Oxo 3 methylpentanoate  (cytosol)
   Genes: WP_093663097.1

4. Gamma glutamyltransferase, EC 3.4.19, 3.4.19.13
   Reduced glutathione + H2O ⇌ Cys-Gly + L-Glutamate  (extracellular space)
   Genes: WP_093655984.1

5. Imidazolonepropionase, EC 3.5.2, 3.5.2.7
   H2O + 4-Imidazolone-5-propanoate → N-Formimidoyl-L-glutamate  (cytosol)
   Genes: WP_093660966.1

6. Ornithine carbamoyltransferase, EC 2.1.3.3
   Carbamoyl phosphate + L Ornithine ⇌ L-Citrulline + H+ + Phosphate  (cytosol)

7. Ornithine transaminase, EC 2.6.1.13
   2-Oxoglutarate + L Ornithine → L-Glutamate + L-Glutamate 5-semialdehyde  (cytosol)
   Genes: WP_093661567.1

Genes: WP_093660017.1, WP_093655829.1, WP_093655984.1, WP_093663097.1, WP_093660966.1, WP_093661567.1